One subsystem of AGORA2 Dialister invisus DSM 15470, a genome-scale metabolic model of Dialister invisus DSM 15470, version 2.01: 7 reactions and 10 genes.

- S-Adenosyl-L-homocysteine + H2O ⇌ Adenosine + L-homocysteine in the cytosol. Adenosylhomocysteinase (EC 3.3.1.1), encoded by g.2571.peg.297.
- L-cysteine + H2O → Hydrogen sulfide + Ammonium + Pyruvate in the cytosol. Cysteine Desulfhydrase (EC 4.4.1.1), encoded by g.2571.peg.1511.
- 3-Mercaptolactate + NAD+ ⇌ H+ + 3-mercaptopyruvate + NADH in the cytosol. 3-Mercaptolactate:NAD+ Oxidoreductase (EC 1.1.1.27), encoded by g.2571.peg.953 or g.2571.peg.840.
- hydrogen cyanide + 3-mercaptopyruvate → H+ + Pyruvate + thiocyanate in the cytosol. 3-Mercaptopyruvate Sulfurtransferase (EC 2.8.1.2), encoded by g.2571.peg.819.
- L-Methionine Sulfoxide + Reduced thioredoxin ⇌ H2O + L-methionine + Oxidized thioredoxin in the cytosol. L-methionine-S-oxide reductase, reversible (EC 1.8.4.13, 1.8.4.14), encoded by g.2571.peg.1547 or g.2571.peg.949.
- ATP + H2O + L-methionine → S-Adenosyl-L-methionine + phosphate + Diphosphate in the cytosol. Methionine Adenosyltransferase (EC 2.5.1.6), encoded by g.2571.peg.1592.
- L-serine → Ammonium + Pyruvate in the cytosol. L-Serine Ammonia-Lyase Ec:4.3.1.17, encoded by g.2571.peg.1605 and g.2571.peg.1220.

Subsystem: Methionine and cysteine metabolism